pseudouridine degradation

Organism: Humulus lupulus
Source: HopCyc enzyme list, placed on PMN pathways by enzyme name (computationally predicted pathway/genome database)

Identifier: PWY-6019
Pathway class: Purine Nucleotide Degradation
Evidence in the reference record: computational

Summary (from the reference record of this pathway):
A bewildering number of post-transcriptional modifications are introduced into cellular RNAs by different enzymes [PMID 12581659]. The most abundant post-transcriptional nucleobase modification in cellular RNAs is the isomerization of uridine to pseudouridine, which is carried out by the enzyme pseudouridine synthase in a reaction that does not require any cofactors. In pseudouridine uracil is bound to the to ribose through C5 rather than through N1 as is the case for uridine. The synthase severs the normal glycosidic C-N bond of uridine, flips the uracil moiety along its N3-C6 axis, and forms a glycosidic C-C bond with C5. Pseudouridine is one of few molecules that have a glycosidic C-C bond.

Pseudouridine synthases belong to four different families, which are represented in Escherichia coli by the truA, truB, rluA and rsuA. The only sequence element that is absolutely conserved among the four families of enzymes is a catalytic aspartic acid [PMID 9425056, 11720289, 10428788].

Pseudouridylation is found in organisms from all kingdoms. Mammalian rRNA contains about 100 pseudouridines per ribosome, and tRNAs contain an average of 3 - 4 pseudouridines. While many eukaryotes possess the ability to degrade pseudouridine, mammals appear to have lost this ability, and pseudouridine is excreted in their urine.

Pseudouridine has been shown to serve as a source of uracil for a strain of Escherichia coli that is deficient in pyrimidine synthesis [PMID 4882030]. It was shown that pseudouridine was first phosphorylated by a kinase to pseudouridine 5'-phosphate [PMID 4334133], followed by hydrolysis to D-ribose 5-phosphate and uracil [PMID 4912525]. The genes encoding these two enzymes have been discovered in Escherichia coli UTI89, a uropathogenic strain [PMID 18591240]. The genes were cloned, and the enzymes were purified and characterized, conforming the proposed function.

Similar genes were found in the genomes of many bacteria and almost all eukaryotes [PMID 18591240].

Reactions in order:
1. pseudouridine + ATP => H+ + pseudouridine 5'-phosphate + ADP (EC 2.7.1.83; PSEUDOURIDINE-KINASE-RXN)
   enzyme: pseudouridine kinase, encoded by 003224F.G6, 000157F.G29
2. H2O + pseudouridine 5'-phosphate => D-ribofuranose 5-phosphate + uracil (EC 4.2.1.70; RXN0-5398)
   enzyme: pseudouridine-5'-phosphate glycosidase, encoded by 008667F.G7, 003073F.G1, 005677F.G1

Genes (5): 003224F.G6, 000157F.G29, 008667F.G7, 003073F.G1, 005677F.G1
